Lipid metabolism > fatty acid biosynthesis > fatty acid desaturation > delta-12/delta-15 fatty acid desaturase (FAD2/3/6-8)
Selaginella moellendorffii, MapMan bin assignment (PLAZA 5.0)

Identifier: 5.1.7.3
Parent bin: Lipid metabolism > fatty acid biosynthesis > fatty acid desaturation

Genes assigned to this bin (6):
- SMO268G0057
- SMO201G0117
- SMO172G0066
- SMO367G0578
- SMO139G0097
- SMO201G0241
